Base excision repair - Pseudomonas trivialis
KEGG pathway ptv03410
Organism: Pseudomonas trivialis (Prokaryotes > Bacteria > other Gammaproteobacteria > Pseudomonas)
Genes are placed on KEGG's reference pathway by orthology. The organism may not use every step.
Class: Genetic Information Processing > Replication and repair

Base excision repair (BER) is the predominant DNA damage repair pathway for the processing of small base lesions, derived from oxidation and alkylation damages. BER is normally defined as DNA repair initiated by lesion-specific DNA glycosylases and completed by either of the two sub-pathways: short-patch BER where only one nucleotide is replaced and long-patch BER where 2-13 nucleotides are replaced. Each sub-pathway of BER relies on the formation of protein complexes that assemble at the site of the DNA lesion and facilitate repair in a coordinated fashion. This process of complex formation appears to provide an increase in specificity and efficiency to the BER pathway, thereby facilitating the maintenance of genome integrity by preventing the accumulation of highly toxic repair intermediates.

Genes:
* AA957_08225: endonuclease III [K10773; EC 3.2.2.-, 4.2.99.18]
* AA957_06890: uracil-DNA glycosylase [K03648; EC 3.2.2.27]
* AA957_12470: adenine glycosylase [K03575; EC 3.2.2.31]
* AA957_17970: 3-methyladenine DNA glycosylase [K03652; EC 3.2.2.21]
* AA957_16100: 5-hydroxymethyluracil DNA glycosylase [K10563; EC 3.2.2.23, 4.2.99.18]
* AA957_20415: DNA-3-methyladenine glycosylase [K01247; EC 3.2.2.21]
* AA957_14375: 3-methyladenine DNA glycosylase [K01246; EC 3.2.2.20]
* AA957_27595: 3-methyladenine DNA glycosylase [K01246; EC 3.2.2.20]
* AA957_01095: exodeoxyribonuclease III [K01142; EC 3.1.11.2]
* AA957_15185: exodeoxyribonuclease III [K01142; EC 3.1.11.2]
* AA957_25395: exonuclease III [K01142; EC 3.1.11.2]
* AA957_14040: DNA polymerase I [K02335; EC 2.7.7.7]
* AA957_19880: ssDNA exonuclease RecJ [K07462; EC 3.1.-.-]
* AA957_16495: NAD-dependent DNA ligase LigB [K01972; EC 6.5.1.2]
* AA957_21885: NAD-dependent DNA ligase LigA [K01972; EC 6.5.1.2]
